UMP biosynthesis via de novo pathway in Companilactobacillus nuruki

Class: Pyrimidine metabolism. Proteins placed by automatic annotation (unreviewed entries).

Sub-pathway: (S)-dihydroorotate from bicarbonate
Step 1 of 3: carbamoyl-phosphate synthase (glutamine-hydrolyzing) (EC 6.3.5.5); glutaminase (EC 3.5.1.2). Genes: carA (CBP76_02250, A0A2N7AW53)
  hydrogencarbonate + L-glutamine + 2 ATP + H2O = carbamoyl phosphate + L-glutamate + 2 ADP + phosphate + 2 H(+) [RHEA:18633]
  L-glutamine + H2O = L-glutamate + NH4(+) [RHEA:15889]
Step 1 of 3: carbamoyl-phosphate synthase (glutamine-hydrolyzing) (EC 6.3.5.5); carbamoyl-phosphate synthase (ammonia) (EC 6.3.4.16). Genes: carB (CBP76_02245, A0A2N7AW79)
  hydrogencarbonate + L-glutamine + 2 ATP + H2O = carbamoyl phosphate + L-glutamate + 2 ADP + phosphate + 2 H(+) [RHEA:18633]
  hydrogencarbonate + NH4(+) + 2 ATP = carbamoyl phosphate + 2 ADP + phosphate + 2 H(+) [RHEA:18029]
Step 2 of 3: aspartate carbamoyltransferase (EC 2.1.3.2). Genes: pyrB (CBP76_03475, A0A2N7AVY5)
  carbamoyl phosphate + L-aspartate = N-carbamoyl-L-aspartate + phosphate + H(+) [RHEA:20013]
Step 3 of 3: dihydroorotase (EC 3.5.2.3). Genes: pyrC (CBP76_03470, A0A2N7AVZ0)
  (S)-dihydroorotate + H2O = N-carbamoyl-L-aspartate + H(+) [RHEA:24296]

Sub-pathway: UMP from orotate
Step 1 of 2: orotate phosphoribosyltransferase (EC 2.4.2.10). Genes: pyrE (CBP76_03460, A0A2N7AW39)
  orotidine 5'-phosphate + diphosphate = orotate + 5-phospho-alpha-D-ribose 1-diphosphate [RHEA:10380]
Step 2 of 2: orotidine-5'-phosphate decarboxylase (EC 4.1.1.23). Genes: pyrF (CBP76_03465, A0A2N7AW13)
  orotidine 5'-phosphate + H(+) = UMP + CO2 [RHEA:11596]
